Organism: Alienimonas californiensis. Proteins placed by automatic annotation (unreviewed entries).

Sub-pathway: L-valine from pyruvate
Step 1 of 4: acetolactate synthase (EC 2.2.1.6). Genes: ilvB (CA12_01840, A0A517P434), ilvH (CA12_12280, A0A517P6Y8)
  2 pyruvate + H(+) = (2S)-2-acetolactate + CO2 [RHEA:25249]
Step 2 of 4: ketol-acid reductoisomerase (NADP(+)) (EC 1.1.1.86); ketol-acid reductoisomerase [NAD(P)(+)] (EC 1.1.1.383). Genes: ilvC (CA12_12290, A0A517P6Y9)
  (2R)-2,3-dihydroxy-3-methylbutanoate + NADP(+) = (2S)-2-acetolactate + NADPH + H(+) [RHEA:22068]
  (2R,3R)-2,3-dihydroxy-3-methylpentanoate + NADP(+) = (S)-2-ethyl-2-hydroxy-3-oxobutanoate + NADPH + H(+) [RHEA:13493]
Step 3 of 4: dihydroxy-acid dehydratase (EC 4.2.1.9). Genes: ilvD_1 (CA12_18510, A0A517P8Q8)
  (2R)-2,3-dihydroxy-3-methylbutanoate = 3-methyl-2-oxobutanoate + H2O [RHEA:24809]
  (2R,3R)-2,3-dihydroxy-3-methylpentanoate = (S)-3-methyl-2-oxopentanoate + H2O [RHEA:27694]
Step 4 of 4: branched-chain-amino-acid transaminase (EC 2.6.1.42). Genes: ilvE (CA12_24450, A0A517PAE6)
  L-leucine + 2-oxoglutarate = 4-methyl-2-oxopentanoate + L-glutamate [RHEA:18321]
  L-valine + 2-oxoglutarate = 3-methyl-2-oxobutanoate + L-glutamate [RHEA:24813]
  L-isoleucine + 2-oxoglutarate = (S)-3-methyl-2-oxopentanoate + L-glutamate [RHEA:24801]

Pathway: L-valine biosynthesis (amino-acid biosynthesis) in Alienimonas californiensis.
